Organism: Sclerotinia trifoliorum. Proteins placed by automatic annotation (unreviewed entries).

Sub-pathway: all-trans-phytoene from geranylgeranyl diphosphate
Step 1 of 1: 15-cis-phytoene synthase (EC 2.5.1.32); lycopene beta-cyclase (EC 5.5.1.19). Genes: SCLTRI_LOCUS7904 (A0A8H2ZQS8)
  2 (2E,6E,10E)-geranylgeranyl diphosphate = 15-cis-phytoene + 2 diphosphate [RHEA:34475]
  gamma-carotene = all-trans-beta-carotene [RHEA:32239]
  all-trans-lycopene = gamma-carotene [RHEA:32219]

Pathway: phytoene biosynthesis (carotenoid biosynthesis) in Sclerotinia trifoliorum.
